N-acetylmuramate degradation in Paenibacillus typhae

Class: Amino-sugar metabolism. Proteins placed by automatic annotation (unreviewed entries).

Member: N-acetylmuramic acid 6-phosphate etherase (EC 4.2.1.126). Genes: murQ (SAMN05216192_104103, A0A1G8J937)
  N-acetyl-D-muramate 6-phosphate + H2O = N-acetyl-D-glucosamine 6-phosphate + (R)-lactate [RHEA:26410]
